phaeogem Pleurocladia lacustris: pyrimidine deoxyribonucleotides de novo biosynthesis III
Organism: Pleurocladia lacustris
7 reactions and 44 genes.

reaction | equation | compartment | EC | gene rule | PMID
CDPREDUCT-RXN | CDP + a reduced thioredoxin -> dCDP + an oxidized thioredoxin + H2O | cytosol | - | (P_lacustris_contig398_9938_1) or (P_lacustris_contig412_10194_1) or (P_lacustris_contig747_14085_1) or (P_lacustris_contig658_13174_1) or (P_lacustris_contig118_1377_1) or (P_lacustris_contig1894_5234_1) or (P_lacustris_contig26_7808_1) or (P_lacustris_contig87_15182_1) or (P_lacustris_contig1043_434_1) or (P_lacustris_contig658_13174_1 and P_lacustris_contig1894_5234_1) or (P_lacustris_contig747_14085_1 and P_lacustris_contig87_15182_1) or (P_lacustris_contig1894_5235_1) or (P_lacustris_contig398_9939_1) | -
ATP:nucleoside-diphosphate phosphatransferase | ATP + dCDP -> ADP + dCTP | cytosol | - | (P_lacustris_contig155_3640_1) or (P_lacustris_contig43_10411_1) or (P_lacustris_contig1894_5234_1) or (P_lacustris_contig658_13174_1) or (P_lacustris_contig721_13840_1) or (P_lacustris_contig1054_504_1) or (P_lacustris_contig212_6217_1) or (P_lacustris_contig1625_4030_1) or (P_lacustris_contig1355_2514_1) or (P_lacustris_contig259_7769_1) or (P_lacustris_contig212_6218_1) or (P_lacustris_contig226_6735_1) or (P_lacustris_contig927_15695_1) or (P_lacustris_contig672_13333_1) or (P_lacustris_contig658_13174_1 and P_lacustris_contig1894_5234_1) or (P_lacustris_contig1894_5235_1) or (P_lacustris_contig398_9938_1) or (P_lacustris_contig398_9939_1) | -
ATP:dTMP phosphotransferase | ATP + dTMP -> ADP + dTDP | cytosol | - | P_lacustris_contig440_10556_1 | -
ATP:nucleoside-diphosphate phosphatransferase | ATP + dTDP -> dTTP + ADP | cytosol | - | (P_lacustris_contig672_13333_1) or (P_lacustris_contig658_13174_1) or (P_lacustris_contig43_10411_1) or (P_lacustris_contig212_6217_1) or (P_lacustris_contig1355_2514_1) or (P_lacustris_contig1894_5235_1) or (P_lacustris_contig1894_5234_1) or (P_lacustris_contig1054_504_1) or (P_lacustris_contig721_13840_1) or (P_lacustris_contig1625_4030_1) or (P_lacustris_contig398_9939_1) or (P_lacustris_contig398_9938_1) or (P_lacustris_contig927_15695_1) or (P_lacustris_contig155_3640_1) or (P_lacustris_contig259_7769_1) or (P_lacustris_contig212_6218_1) or (P_lacustris_contig226_6735_1) or (P_lacustris_contig658_13174_1 and P_lacustris_contig1894_5234_1) | -
UDPREDUCT-RXN | UDP + a reduced thioredoxin -> dUDP + an oxidized thioredoxin + H2O | cytosol | - | (P_lacustris_contig1894_5235_1) or (P_lacustris_contig1894_5234_1) or (P_lacustris_contig747_14085_1) or (P_lacustris_contig118_1377_1) or (P_lacustris_contig412_10194_1) or (P_lacustris_contig398_9939_1) or (P_lacustris_contig26_7808_1) or (P_lacustris_contig658_13174_1) or (P_lacustris_contig1043_434_1) or (P_lacustris_contig398_9938_1) or (P_lacustris_contig87_15182_1) or (P_lacustris_contig747_14085_1 and P_lacustris_contig87_15182_1) or (P_lacustris_contig658_13174_1 and P_lacustris_contig1894_5234_1) | -
ATP:nucleoside-diphosphate phosphatransferase | ATP + dUDP -> ADP + dUTP | cytosol | - | (P_lacustris_contig721_13840_1) or (P_lacustris_contig212_6217_1) or (P_lacustris_contig43_10411_1) or (P_lacustris_contig658_13174_1) or (P_lacustris_contig672_13333_1) or (P_lacustris_contig1355_2514_1) or (P_lacustris_contig1054_504_1) or (P_lacustris_contig658_13174_1 and P_lacustris_contig1894_5234_1) or (P_lacustris_contig1625_4030_1) or (P_lacustris_contig155_3640_1) or (P_lacustris_contig1894_5234_1) or (P_lacustris_contig1894_5235_1) or (P_lacustris_contig398_9938_1) or (P_lacustris_contig398_9939_1) or (P_lacustris_contig927_15695_1) or (P_lacustris_contig259_7769_1) or (P_lacustris_contig212_6218_1) or (P_lacustris_contig226_6735_1) | -
nucleotide diphosphatase | dUTP + H2O -> H+ + dUMP + diphosphate | cytosol | - | (P_lacustris_contig541_11839_1) or (P_lacustris_contig2263_6748_1) or (P_lacustris_contig40_10014_1) or (P_lacustris_contig187_5137_1) or (P_lacustris_contig653_13123_1) or (P_lacustris_contig975_16066_1) or (P_lacustris_contig676_13365_1) or (P_lacustris_contig1061_562_1) or (P_lacustris_contig153_3555_1) or (P_lacustris_contig975_16062_1) or (P_lacustris_contig11_804_1) or (P_lacustris_contig127_1955_1) or (P_lacustris_contig84_14930_1) or (P_lacustris_contig782_14420_1) or (P_lacustris_contig730_13935_1) or (P_lacustris_contig118_1354_1) or (P_lacustris_contig318_8807_1) or (P_lacustris_contig15_3364_1) or (P_lacustris_contig554_11969_1) or (P_lacustris_contig210_6135_1) | -

Genes: P_lacustris_contig398_9938_1, P_lacustris_contig412_10194_1, P_lacustris_contig747_14085_1, P_lacustris_contig658_13174_1, P_lacustris_contig118_1377_1, P_lacustris_contig1894_5234_1, P_lacustris_contig26_7808_1, P_lacustris_contig87_15182_1, P_lacustris_contig1043_434_1, P_lacustris_contig1894_5235_1, P_lacustris_contig398_9939_1, P_lacustris_contig155_3640_1, P_lacustris_contig43_10411_1, P_lacustris_contig721_13840_1, P_lacustris_contig1054_504_1, P_lacustris_contig212_6217_1, P_lacustris_contig1625_4030_1, P_lacustris_contig1355_2514_1, P_lacustris_contig259_7769_1, P_lacustris_contig212_6218_1, P_lacustris_contig226_6735_1, P_lacustris_contig927_15695_1, P_lacustris_contig672_13333_1, P_lacustris_contig440_10556_1, P_lacustris_contig541_11839_1, P_lacustris_contig2263_6748_1, P_lacustris_contig40_10014_1, P_lacustris_contig187_5137_1, P_lacustris_contig653_13123_1, P_lacustris_contig975_16066_1, P_lacustris_contig676_13365_1, P_lacustris_contig1061_562_1, P_lacustris_contig153_3555_1, P_lacustris_contig975_16062_1, P_lacustris_contig11_804_1, P_lacustris_contig127_1955_1, P_lacustris_contig84_14930_1, P_lacustris_contig782_14420_1, P_lacustris_contig730_13935_1, P_lacustris_contig118_1354_1, P_lacustris_contig318_8807_1, P_lacustris_contig15_3364_1, P_lacustris_contig554_11969_1, P_lacustris_contig210_6135_1